Organism: Ideonella livida. Proteins placed by automatic annotation (unreviewed entries).

Member: deoxyribokinase (EC 2.7.1.229). Genes: rbsK (G3A44_22405, A0A7C9PK59)
  2-deoxy-D-ribose + ATP = 2-deoxy-D-ribose 5-phosphate + ADP + H(+) [RHEA:30871]

Pathway: D-ribose degradation (carbohydrate metabolism) in Ideonella livida.
